Pentose phosphate pathway in Fuerstia marisgermanicae NH11
Subsystem of EMBL GEMs Fuerstia marisgermanicae NH11, a genome-scale metabolic model of Fuerstia marisgermanicae NH11. It holds 12 reactions and 13 genes.
The model file names no subsystems; reactions are grouped by the subsystem or pathway that their identifiers have in BiGG, VMH, KEGG or MetaCyc, so a group may be only a fragment of its pathway.

1. Glucose 6-phosphate dehydrogenase, EC 1.1.1.49
   D-Glucose 6-phosphate + NADP+ ⇌ 6-phospho-D-glucono-1,5-lactone + H+ + NADPH  (cytosol)
   Genes: WP_077025498.1

2. 6-phosphogluconolactonase, EC 3.1.1.31
   6-phospho-D-glucono-1,5-lactone + H2O → 6-Phospho-D-gluconate + H+  (cytosol)
   Genes: WP_077025151.1 or WP_077026694.1 or WP_083732102.1

3. 6-phosphogluconate dehydratase, EC 4.2.1.12
   6-Phospho-D-gluconate → 2-Dehydro-3-deoxy-D-gluconate 6-phosphate + H2O  (cytosol)
   Genes: WP_077027125.1

4. 2-dehydro-3-deoxy-phosphogluconate aldolase, EC 4.1.2.55
   2-Dehydro-3-deoxy-D-gluconate 6-phosphate → Glyceraldehyde 3-phosphate + Pyruvate  (cytosol)
   Genes: WP_077025673.1

5. Transaldolase, EC 2.2.1.2
   Glyceraldehyde 3-phosphate + Sedoheptulose 7-phosphate ⇌ D-Erythrose 4-phosphate + D-Fructose 6-phosphate  (cytosol)
   Genes: WP_077022749.1

6. Transketolase, EC 2.2.1.1
   D-Erythrose 4-phosphate + D-Xylulose 5-phosphate ⇌ D-Fructose 6-phosphate + Glyceraldehyde 3-phosphate  (cytosol)
   Genes: WP_077028077.1

7. Transketolase, EC 2.2.1.1
   Alpha-D-Ribose 5-phosphate + D-Xylulose 5-phosphate ⇌ Glyceraldehyde 3-phosphate + Sedoheptulose 7-phosphate  (cytosol)
   Genes: WP_077028077.1

8. Phosphogluconate dehydrogenase, EC 1.1.1.44
   6-Phospho-D-gluconate + NADP+ → CO2 + NADPH + D-Ribulose 5-phosphate  (cytosol)
   Genes: WP_077026821.1

9. Ribulose 5-phosphate 3-epimerase, EC 5.1.3.1
   D-Ribulose 5-phosphate ⇌ D-Xylulose 5-phosphate  (cytosol)
   Genes: WP_077023367.1

10. Ribose-5-phosphate isomerase, EC 5.3.1.6
   Alpha-D-Ribose 5-phosphate ⇌ D-Ribulose 5-phosphate  (cytosol)
   Genes: WP_077023550.1 or WP_077024222.1

11. Glucose 6 phosphate isomerase, EC 5.3.1.9
   D-Glucose 6-phosphate ⇌ Beta D glucose 6 phosphate  (cytosol)
   Genes: WP_077028205.1

12. Beta-D-Glucose-6-phosphate NADP+ 1-oxoreductase, EC 1.1.1.49
   NADP+ + Beta D glucose 6 phosphate → 6-phospho-D-glucono-1,5-lactone + H+ + NADPH  (cytosol)
   Genes: WP_077025498.1

Genes: WP_077025673.1, WP_077027125.1, WP_077025498.1, WP_077028205.1, WP_077026821.1, WP_077025151.1, WP_077026694.1, WP_083732102.1, WP_077023367.1, WP_077023550.1, WP_077024222.1, WP_077022749.1, WP_077028077.1